# Chromatin organisation > organelle machinery

Organism: Populus trichocarpa
Source: MapMan bin assignment (PLAZA 5.0)

Chromatin organisation > organelle machinery > SWI-B chromatin-remodeling complexes (3):
- LOC7465059 (zinc finger CCCH domain-containing protein 44)
- LOC7469615 (uncharacterized LOC7469615)
- LOC7482403 (upstream activation factor subunit spp27)

Chromatin organisation > organelle machinery > plastid nucleoid-associated activities (3):
LOC112328771, LOC18101336, LOC7494390

Identifier: 12.6
Parent bin: Chromatin organisation
Child terms with annotated genes: Chromatin organisation > organelle machinery > SWI-B chromatin-remodeling complexes (3); Chromatin organisation > organelle machinery > plastid nucleoid-associated activities (3)
